Organism: Thermoflavimicrobium dichotomicum. Proteins placed by automatic annotation (unreviewed entries).

Sub-pathway: phenylpyruvate from prephenate
Step 1 of 1: prephenate dehydratase (EC 4.2.1.51). Genes: SAMN05421852_10931 (A0A1I3R4R2)
  prephenate + H(+) = 3-phenylpyruvate + CO2 + H2O [RHEA:21648]

Pathway: L-phenylalanine biosynthesis (amino-acid biosynthesis) in Thermoflavimicrobium dichotomicum.
